# Selenocompound metabolism - Macaca thibetana thibetana (Pere David's macaque)
KEGG pathway mthb00450
Organism: Macaca thibetana thibetana (Pere David's macaque) (Eukaryotes > Animals > Mammals > Primates)
Genes are placed on KEGG's reference pathway by orthology. The organism may not use every step.
Class: Metabolism > Metabolism of other amino acids

[Reactions]
* L-Selenocysteine => L-Alanine + Hydrogen selenide. L-Selenocysteine + Reduced acceptor <=> Hydrogen selenide + L-Alanine + Acceptor (R03599, EC 4.4.1.16). Catalysed by selenocysteine lyase: SCLY (126932610).
* Hydrogen selenide => Selenophosphoric acid. ATP + Hydrogen selenide + H2O <=> AMP + Selenophosphoric acid + Orthophosphate (R03595, EC 2.7.9.3). Catalysed by selenide, water dikinase: 126932143, SEPHS2 (126944211), 126945480, SEPHS1 (126962371).
* O-Phosphoseryl-tRNA(Sec) + Selenophosphoric acid => L-Selenocysteinyl-tRNA(Sec). O-Phosphoseryl-tRNA(Sec) + Selenophosphoric acid + H2O <=> L-Selenocysteinyl-tRNA(Sec) + 2 Orthophosphate (R08224, EC 2.9.1.2). Catalysed by O-phospho-L-seryl-tRNASec:L-selenocysteinyl-tRNA synthase: SEPSECS (126954800).
* Dimethyl selenide <=> Trimethylselenonium. S-Adenosyl-L-methionine + Dimethyl selenide <=> S-Adenosyl-L-homocysteine + Trimethylselenonium (R09370, EC 2.1.1.96). Catalysed by methyltransferase: INMT (126950079).
* Selenate => Adenylyl selenate. ATP + Selenate <=> Diphosphate + Adenylyl selenate (R04929, EC 2.7.7.4). Catalysed by 3'-phosphoadenosine 5'-phosphosulfate synthase: PAPSS1 (126954927), PAPSS2 (126963331).
* Se-Methyl-L-selenocysteine => Methaneselenol. Se-Methyl-L-selenocysteine + H2O <=> Pyruvate + Ammonia + Methaneselenol (R09366, EC 4.4.1.1, 4.4.1.13). Catalysed by kynurenine---oxoglutarate transaminase / cysteine-S-conjugate beta-lyase / glutamine---phenylpyruvate transaminase: KYAT1 (126936990), KYAT3 (126963865); cystathionine gamma-lyase: CTH (126962981).
* Se-Methyl-L-selenocysteine => Methylselenopyruvate. Se-Methyl-L-selenocysteine + 4-Methylthio-2-oxobutanoic acid <=> Methylselenopyruvate + L-Methionine (R09373, EC 2.6.1.-). Catalysed by kynurenine---oxoglutarate transaminase / cysteine-S-conjugate beta-lyase / glutamine---phenylpyruvate transaminase: KYAT1, KYAT3.
* L-Selenocystathionine => Selenohomocysteine. L-Selenocystathionine + H2O <=> Selenohomocysteine + Ammonia + Pyruvate (R04941, EC 4.4.1.13). Catalysed by kynurenine---oxoglutarate transaminase / cysteine-S-conjugate beta-lyase / glutamine---phenylpyruvate transaminase: KYAT1, KYAT3.
* Selenohomocysteine => L-Selenomethionine. Selenohomocysteine + 5-Methyltetrahydropteroyltri-L-glutamate <=> L-Selenomethionine + Tetrahydropteroyltri-L-glutamate (R09365, EC 2.1.1.13). Catalysed by 5-methyltetrahydrofolate--homocysteine methyltransferase: MTR (126942723).
* L-Selenomethionine => Methaneselenol. L-Selenomethionine + H2O <=> Methaneselenol + Ammonia + 2-Oxobutanoate (R04770, EC 4.4.1.1). Catalysed by cystathionine gamma-lyase: CTH.
* L-Selenomethionine => Selenomethionyl-tRNA(Met). ATP + L-Selenomethionine + tRNA(Met) <=> AMP + Diphosphate + Selenomethionyl-tRNA(Met) (R04773, EC 6.1.1.10). Catalysed by methionyl-tRNA synthetase: MARS1 (126930367), MARS2 (126932137).
* Selenite => Hydrogen selenide. Hydrogen selenide + 3 NADP+ + 3 H2O <=> Selenite + 3 NADPH + 5 H+ (R03596, EC 1.8.1.9). Catalysed by thioredoxin reductase (NADPH): TXNRD2 (126929633), TXNRD1 (126930901), TXNRD3 (126949123).
* L-Seryl-tRNA(Sec) => O-Phosphoseryl-tRNA(Sec). L-Seryl-tRNA(Sec) + ATP <=> O-Phosphoseryl-tRNA(Sec) + ADP (R08223, EC 2.7.1.164). Catalysed by O-phosphoseryl-tRNA(Sec) kinase: PSTK (126963262).
* Methylselenic acid => Methaneselenol. 2 NADPH + 2 H+ + Methylselenic acid <=> 2 NADP+ + 2 H2O + Methaneselenol (R09372, EC 1.8.1.9). Catalysed by thioredoxin reductase (NADPH): TXNRD2, TXNRD1, TXNRD3.

[Compounds on the reference map, across all species]
Protein; L-Alanine; Hydrogen selenide; Dimethyl selenide; Selenophosphoric acid; L-Selenomethionine; Selenomethionyl-tRNA(Met); Selenite; Adenylyl selenate; L-Selenocysteine; Se-Methyl-L-selenocysteine; Se-Methylselenomethionine; gamma-Glutamyl-Se-methylselenocysteine; Selenate; Selenohomocysteine; L-Selenocystathionine; Methaneselenol; L-Seryl-tRNA(Sec); L-Selenocysteinyl-tRNA(Sec); O-Phosphoseryl-tRNA(Sec); Selenodiglutathione; Glutathioselenol; Trimethylselenonium; 1-Methylseleno-N-acetyl-D-galactosamine; Methylselenic acid; Methylselenopyruvate; Methylselenocysteine Se-oxide
